A KEGG organism pathway
Organism: Amycolatopsis mediterranei S699 (Prokaryotes > Bacteria > Actinomycetota > Amycolatopsis)
Genes are placed on KEGG's reference pathway by orthology. The organism may not use every step.

Reactions
- Trinitrotoluene => 4-Hydroxylamino-2,6-dinitrotoluene. Trinitrotoluene + 2 NADPH + 2 H+ <=> 4-Hydroxylamino-2,6-dinitrotoluene + 2 NADP+ + H2O (R08014, EC 1.-.-.-). Catalysed by N-ethylmaleimide reductase: nemA (AMES_0963).
- 2,4-Diamino-6-nitrotoluene <=> 2,4-Diamino-6-hydroxylaminotoluene (R08034, EC 1.12.99.6). Catalysed by hydrogenase large subunit: AMES_3750; hydrogenase small subunit: AMES_3736, AMES_3751.
- Trinitrotoluene => 4-Hydroxylamino-2,6-dinitrotoluene. Trinitrotoluene + 2 NADH + 2 H+ <=> 4-Hydroxylamino-2,6-dinitrotoluene + 2 NAD+ + H2O (R08017, EC 1.-.-.-). Catalysed by N-ethylmaleimide reductase: nemA.
- Trinitrotoluene => 2-Hydroxylamino-4,6-dinitrotoluene. Trinitrotoluene + 2 NADH + 2 H+ <=> 2-Hydroxylamino-4,6-dinitrotoluene + 2 NAD+ + H2O (R08042, EC 1.-.-.-). Catalysed by N-ethylmaleimide reductase: nemA.

The pathway described above: Nitrotoluene degradation - Amycolatopsis mediterranei S699
KEGG pathway amm00633
Class: Metabolism > Xenobiotics biodegradation and metabolism
